Organism: Ostreococcus lucimarinus
Source: MapMan bin assignment (Mercator4 X4, Ensembl Plants 39)

Genes assigned to this bin (1):
- OSTLU_31069 (hypothetical protein)

MapMan bin: Solute transport > carrier-mediated transport > MOP superfamily > RFT lipid-linked oligosaccharide transporter
Identifier: 24.2.4.2
Parent bin: Solute transport > carrier-mediated transport > MOP superfamily
